Pathway: Toluene degradation - Actinoalloteichus sp. GBA129-24
KEGG pathway acti00623
Organism: Actinoalloteichus sp. GBA129-24 (Prokaryotes > Bacteria > Actinomycetota > Actinoalloteichus)
Genes are placed on KEGG's reference pathway by orthology. The organism may not use every step.
Class: Metabolism > Xenobiotics biodegradation and metabolism

[Reactions]
3-Methyl-cis,cis-hexadienedioate => 4-Methylmuconolactone. 4-Methylmuconolactone <=> 3-Methyl-cis,cis-hexadienedioate (R05300, EC 5.5.1.1). Catalysed by muconate cycloisomerase: UA75_13960.
3-Methyl-cis,cis-hexadienedioate <=> 3-Methylmuconolactone (R09229, EC 5.5.1.1). Catalysed by muconate cycloisomerase: UA75_13960.
2-Chloro-5-methylmaleylacetate => 5-Methylmaleylacetate. 2-Chloro-5-methylmaleylacetate + NADH + H+ <=> 5-Methylmaleylacetate + NAD+ + Hydrochloric acid (R09223, EC 1.3.1.32). Catalysed by maleylacetate reductase: UA75_15105.
5-Methylmaleylacetate => 2-Methyl-3-oxoadipate. 5-Methylmaleylacetate + NADH + H+ <=> 2-Methyl-3-oxoadipate + NAD+ (R09224, EC 1.3.1.32). Catalysed by maleylacetate reductase: UA75_15105.
